Glycine, serine, alanine, and threonine metabolism in Prevotella oris F0302
Subsystem of AGORA2 Prevotella oris F0302, a genome-scale metabolic model of Prevotella oris F0302, version 2.01. It holds 11 reactions and 12 genes.
Reactions are grouped by the subsystem they have in other AGORA2 strains.

reaction | equation | compartment | EC | gene rule | PMID
ASPKi: aspartate kinase, irreversible | L-aspartate + ATP -> 4-Phospho-L-aspartate + ADP | cytoplasm | - | HMPREF0971_RS11195 or HMPREF0971_RS00420 | -
ASAD: aspartate-semialdehyde dehydrogenase | L-Aspartate 4-semialdehyde + NADP+ + phosphate <-> 4-Phospho-L-aspartate + H+ + NADPH | cytoplasm | 1.2.1.11 | HMPREF0971_RS01160 | -
CHOLSH: Choline sulfate sulfohydrolase | Choline sulfate + H2O -> Choline + H+ + sulfate | cytoplasm | 3.1.6.6 | HMPREF0971_RS07045 | -
HSDx: homoserine dehydrogenase (NADH) | L-homoserine + NAD+ <-> L-Aspartate 4-semialdehyde + H+ + NADH | cytoplasm | 1.1.1.3 | HMPREF0971_RS11195 | -
HSDy: homoserine dehydrogenase (NADPH) | L-homoserine + NADP+ <-> L-Aspartate 4-semialdehyde + H+ + NADPH | cytoplasm | 1.1.1.3 | HMPREF0971_RS11195 | -
PGCDr: 3-Phospho-D-glycerateNAD+ 2-oxidoreductase | 3-Phospho-D-glycerate + NAD+ <-> 3-phosphonatooxypyruvate(3-) + H+ + NADH | cytoplasm | 1.1.1.95 | HMPREF0971_RS05170 or HMPREF0971_RS10870 | -
PSERT: Phosphoserine Transaminase | 3-phosphonatooxypyruvate(3-) + L-glutamate -> 2-Oxoglutarate + O-Phospho-L-serine | cytoplasm | 2.6.1.52 | HMPREF0971_RS05165 | -
PSP_L: Phosphoserine Phosphatase (L-Serine) | H2O + O-Phospho-L-serine -> phosphate + L-serine | cytoplasm | 3.1.3.3 | HMPREF0971_RS03360 or HMPREF0971_RS12355 | -
GHMT2r: Glycine Hydroxymethyltransferase, Reversible | L-serine + 5,6,7,8-Tetrahydrofolate <-> Glycine + H2O + 5,10-Methylenetetrahydrofolate | cytoplasm | 2.1.2.1 | HMPREF0971_RS11430 | -
THRS: Threonine Synthase | H2O + O-phosphonato-L-homoserine(2-) -> phosphate + L-threonine | cytoplasm | 4.2.3.1 | HMPREF0971_RS11185 | -
THRD_L: L-Threonine Deaminase | L-threonine -> 2-Oxobutanoate + Ammonium | cytoplasm | 4.3.1.19 | HMPREF0971_RS01150 | -

Genes: HMPREF0971_RS01160, HMPREF0971_RS11195, HMPREF0971_RS00420, HMPREF0971_RS07045, HMPREF0971_RS11430, HMPREF0971_RS05170, HMPREF0971_RS10870, HMPREF0971_RS05165, HMPREF0971_RS03360, HMPREF0971_RS12355, HMPREF0971_RS01150, HMPREF0971_RS11185